Coenzyme metabolism > tetrapyrrol biosynthesis > 5-aminolevulinic acid formation > glutamate-1-semialdehyde-2,1-aminomutase
Miscanthus sinensis, MapMan bin assignment (PLAZA 5.0)

Identifier: 7.12.1.4
Parent bin: Coenzyme metabolism > tetrapyrrol biosynthesis > 5-aminolevulinic acid formation

Genes assigned to this bin (2):
- Misin16G183600
- Misin17G184000
